# protein > synthesis > ribosomal protein > unknown > large subunit > L5;protein

Organism: Chlamydomonas reinhardtii
Source: MapMan bin assignment (MapMan 3, JGI v5.5)

protein > synthesis > ribosomal protein > unknown > large subunit > L5;protein > synthesis (1):
CHLRE_01g027000v5

Parent bin: protein > synthesis > ribosomal protein > unknown > large subunit
Child terms with annotated genes: protein > synthesis > ribosomal protein > unknown > large subunit > L5;protein > synthesis (1)
